Organism: Solibacillus silvestris StLB046. Proteins placed by automatic annotation (unreviewed entries).

Sub-pathway: UDP-N-acetyl-alpha-D-glucosamine from N-acetyl-alpha-D-glucosamine 1-phosphate
Step 1 of 1: UDP-N-acetylglucosamine diphosphorylase (EC 2.7.7.23); glucosamine-1-phosphate N-acetyltransferase (EC 2.3.1.157). Genes: glmU (SSIL_0033, F2F192)
  N-acetyl-alpha-D-glucosamine 1-phosphate + UTP + H(+) = UDP-N-acetyl-alpha-D-glucosamine + diphosphate [RHEA:13509]
  alpha-D-glucosamine 1-phosphate + acetyl-CoA = N-acetyl-alpha-D-glucosamine 1-phosphate + CoA + H(+) [RHEA:13725]

Pathway: UDP-N-acetyl-alpha-D-glucosamine biosynthesis (nucleotide-sugar biosynthesis) in Solibacillus silvestris StLB046.
